Organism: Segnochrobactrum spirostomi. Proteins placed by automatic annotation (unreviewed entries).

Sub-pathway: 2-oxobutanoate from pyruvate
Step 1 of 3: (R)-citramalate synthase (EC 2.3.3.21). Genes: F0357_15915 (A0A6A7Y7S5)
  pyruvate + acetyl-CoA + H2O = (3R)-citramalate + CoA + H(+) [RHEA:19045]

Sub-pathway: L-isoleucine from 2-oxobutanoate
Step 1 of 4: acetolactate synthase (EC 2.2.1.6). Genes: ilvN (F0357_01125, A0A6A7XY00), F0357_01130 (A0A6A7XYE1)
  2 pyruvate + H(+) = (2S)-2-acetolactate + CO2 [RHEA:25249]
Step 2 of 4: ketol-acid reductoisomerase (NADP(+)) (EC 1.1.1.86); ketol-acid reductoisomerase [NAD(P)(+)] (EC 1.1.1.383). Genes: ilvC (F0357_01110, A0A6A7Y0E4)
  (2R)-2,3-dihydroxy-3-methylbutanoate + NADP(+) = (2S)-2-acetolactate + NADPH + H(+) [RHEA:22068]
  (2R,3R)-2,3-dihydroxy-3-methylpentanoate + NADP(+) = (S)-2-ethyl-2-hydroxy-3-oxobutanoate + NADPH + H(+) [RHEA:13493]
Step 3 of 4: dihydroxy-acid dehydratase (EC 4.2.1.9). Genes: ilvD (F0357_03450, A0A6A7XZ07)
  (2R,3R)-2,3-dihydroxy-3-methylpentanoate = (S)-3-methyl-2-oxopentanoate + H2O [RHEA:27694]
  (2R)-2,3-dihydroxy-3-methylbutanoate = 3-methyl-2-oxobutanoate + H2O [RHEA:24809]
Step 4 of 4: branched-chain-amino-acid transaminase (EC 2.6.1.42). Genes: ilvE (F0357_11460, A0A6A7Y6R9)
  L-leucine + 2-oxoglutarate = 4-methyl-2-oxopentanoate + L-glutamate [RHEA:18321]
  L-valine + 2-oxoglutarate = 3-methyl-2-oxobutanoate + L-glutamate [RHEA:24813]
  L-isoleucine + 2-oxoglutarate = (S)-3-methyl-2-oxopentanoate + L-glutamate [RHEA:24801]

Pathway: L-isoleucine biosynthesis (amino-acid biosynthesis) in Segnochrobactrum spirostomi.
